RNA biosynthesis > transcriptional regulation > bZIP  transcription factor superfamily > TGA transcription factor activity > transcriptional co-activator (BOP)
Solanum tuberosum, MapMan bin assignment (PLAZA 5.0)

Identifier: 15.5.4.4.2
Parent bin: RNA biosynthesis > transcriptional regulation > bZIP  transcription factor superfamily > TGA transcription factor activity

Genes assigned to this bin (3):
- LOC102595090 (regulatory protein NPR5-like)
- LOC102596778 (regulatory protein NPR5-like)
- LOC102603071 (regulatory protein NPR5)
